521392.9 (emmamglass/ProbioticsAndWomensHealth): Vitamin B6 metabolism
Organism: Helcobacillus massiliensis
11 reactions and 6 genes.
The model file names no subsystems; reactions are grouped by the subsystem or pathway that their identifiers have in BiGG, VMH, KEGG or MetaCyc, so a group may be only a fragment of its pathway.
The model names genes by KEGG entries, such as djj:COP05_00790. These are probably homologs, not this organism's own genes.

reaction | equation | compartment | EC | gene rule | PMID
Pyridoxine:oxygen oxidoreductase (deaminating) | Pyridoxol + O2 => Pyridoxal + H2O2 | cytosol | 1.1.3.12, 1.4.3.5 | djj:COP05_00790 | -
Rxnbwi-11.D | ATP + Pyridoxal <=> ADP + Pyridoxal phosphate + H+ | cytosol | 2.7.1.35 | rsk:RSKD131_0231 or mim:AKG07_04235 | -
Pyridoxamine:oxygen oxidoreductase (deaminating) | PM + H2O + O2 => NH3 + H2O2 + Pyridoxal | cytosol | 1.4.3.5 | djj:COP05_00790 | -
2.7.1.35 (Plastidal) | ATP + Pyridoxol <=> ADP + H+ + Pyridoxine phosphate | cytosol | 2.7.1.-, 2.7.1.35 | rsk:RSKD131_0231 or mim:AKG07_04235 | -
1.4.3.5 (Plastidal) | Pyridoxine phosphate + O2 => Pyridoxal phosphate + H2O2 | cytosol | 1.4.3.5 | djj:COP05_00790 | -
2.7.1.35 (Plastidal) | ATP + PM <=> ADP + H+ + Pyridoxamine phosphate | cytosol | 2.7.1.35 | rsk:RSKD131_0231 or mim:AKG07_04235 | -
1.4.3.5 (Plastidal) | Pyridoxamine phosphate + H2O + O2 => NH3 + Pyridoxal phosphate + H2O2 | cytosol | 1.4.3.5 | djj:COP05_00790 | -
NAD-dependent threonine 4-phosphate dehydrogenase | 4-(Phosphonooxy)-threonine + NAD <=> 2-Amino-3-oxo-4-phosphonooxybutyrate + NADH + H+ | cytosol | 1.1.1.262 | rhj:HZY79_12550 | -
rxn05116 | H+ + 2-Amino-3-oxo-4-phosphonooxybutyrate => 3-Amino-2-oxopropyl phosphate + CO2 | cytosol | - | rhj:HZY79_12550 | -
O-Phospho-4-hydroxy-L-threonine phospho-lyase (adding water) | H2O + 4-(Phosphonooxy)-threonine => 4-Hydroxy-L-threonine + Phosphate | cytosol | 4.2.3.1 | bgg:CFK41_06960 | -
O-Phospho-4-hydroxy-L-threonine:2-oxoglutarate aminotransferase | 4-(Phosphonooxy)-threonine + 2-Oxoglutarate <=> 2-Oxo-3-hydroxy-4-phosphobutanoate + L-Glutamate | cytosol | 2.6.1.52 | jli:EXU32_13030 | -

Genes: djj:COP05_00790, rsk:RSKD131_0231, mim:AKG07_04235, rhj:HZY79_12550, bgg:CFK41_06960, jli:EXU32_13030